Taurine and hypotaurine metabolism in Yeguia hominis
Subsystem of 2763662.3 (emmamglass/ProbioticsAndWomensHealth), a genome-scale metabolic model of Yeguia hominis. It holds 4 reactions and 4 genes.
The model file names no subsystems; reactions are grouped by the subsystem or pathway that their identifiers have in BiGG, VMH, KEGG or MetaCyc, so a group may be only a fragment of its pathway.
Gene identifiers with a prefix, such as ruk:A4V00_00820, appear to be sequence matches in KEGG and can belong to other species.

reaction | equation | compartment | EC | gene rule | PMID
rxn34298_c: Acetyl-Coa:Phosphate Acetyltransferase | Phosphate + Acetyl-CoA ⇌ Acetylphosphate + CoA | cytosol | 2.3.1.8 | ruk:A4V00_00820 | -
rxn34299_c: Acetate Kinase (Ec:2.7.2.1) | ATP + Acetate ⇌ ADP + Acetylphosphate | cytosol | 2.7.2.1, 2.7.2.15 | ruk:A4V00_06255 | -
rxn06025_c: (5-L-Glutamyl)-Peptide:Taurine 5-Glutamyltransferase | Taurine + (5-L-Glutamyl)-peptide ⇌ 5-Glutamyl-taurine + Peptide | cytosol | 2.3.2.2 | hpaz:K756_11830 | -
rxn01233_c: Taurine:2-oxoglutarate aminotransferase | 2-Oxoglutarate + Taurine ⇌ Sulfoacetaldehyde + L-Glutamate | cytosol | 2.6.1.55 | rch:RUM_00520 | -

Genes: ruk:A4V00_00820, hpaz:K756_11830, ruk:A4V00_06255, rch:RUM_00520